EMBL GEMs Halothermothrix orenii H 168 H 168 DSM 9562: Glycerophospholipid metabolism
Organism: Halothermothrix orenii H 168 H 168 DSM 9562
123 reactions and 16 genes.
The model file names no subsystems; reactions are grouped by the subsystem or pathway that their identifiers have in BiGG, VMH, KEGG or MetaCyc, so a group may be only a fragment of its pathway.

- Dodecanoyl-ACP (n-C12:0ACP) + H+ + Phosphate -> Acyl carrier protein + Dodecanoly-phosphate (n-C12:0) in the cytosol. Acyl-(acyl carrier protein):phosphate acyltransferase (C12:0), encoded by WP_012635966.1.
- Dodecanoly-phosphate (n-C12:0) + Glycerol 3-phosphate -> 1-dodecanoyl-sn-glycerol 3-phosphate + H+ + Phosphate in the cytosol. Acyl-phosphate:glycerol-3-phosphate acyltransferase (C12:0), encoded by WP_012635994.1 or WP_015923447.1.
- 1-dodecanoyl-sn-glycerol 3-phosphate + Dodecanoyl-ACP (n-C12:0ACP) -> Acyl carrier protein + 1,2-didodecanoyl-sn-glycerol 3-phosphate in the cytosol. 1-tetradecanoyl-sn-glycerol 3-phosphate O-acyltransferase (n-C12:0) (EC 2.3.1.51), encoded by WP_015923612.1.
- CTP + H+ + 1,2-didodecanoyl-sn-glycerol 3-phosphate -> CDP-1,2-didodecanoylglycerol + Diphosphate in the cytosol. CDP-diacylglycerol synthetase (n-C12:0) (EC 2.7.7.41), encoded by WP_012635731.1.
- CDP-1,2-didodecanoylglycerol + Glycerol 3-phosphate -> CMP + H+ + Phosphatidylglycerophosphate (didodecanoyl, n-C12:0) in the cytosol. Phosphatidylglycerol synthase (n-C12:0) (EC 2.7.8.5), encoded by WP_012636005.1 or WP_012636131.1.
- H2O + Phosphatidylglycerophosphate (didodecanoyl, n-C12:0) -> Phosphatidylglycerol (didodecanoyl, n-C12:0) + Phosphate in the cytosol. Phosphatidylglycerol phosphate phosphatase (n-C14:0) (EC 3.1.3.27), encoded by WP_012636130.1.
- CDP-1,2-didodecanoylglycerol + L-Serine -> CMP + H+ + Phosphatidylserine (didodecanoyl, n-C12:0) in the cytosol. Phosphatidylserine syntase (n-C12:0) (EC 2.7.8.8), no gene assigned.
- H+ + Phosphatidylserine (didodecanoyl, n-C12:0) -> CO2 + Phosphatidylethanolamine (didodecanoyl, n-C12:0) in the cytosol. Phosphatidylserine decarboxylase (n-C12:0) (EC 4.1.1.65), no gene assigned.
- H+ + Myristoyl-ACP (n-C14:0ACP) + Phosphate -> Acyl carrier protein + Tetradecanoyl-phosphate (n-C14:0) in the cytosol. Acyl-(acyl carrier protein):phosphate acyltransferase (C14:0), encoded by WP_012635966.1.
- Glycerol 3-phosphate + Tetradecanoyl-phosphate (n-C14:0) -> 1-tetradecanoyl-sn-glycerol 3-phosphate + H+ + Phosphate in the cytosol. Acyl-phosphate:glycerol-3-phosphate acyltransferase (C14:0), encoded by WP_012635994.1 or WP_015923447.1.
- 1-tetradecanoyl-sn-glycerol 3-phosphate + Myristoyl-ACP (n-C14:0ACP) -> Acyl carrier protein + 1,2-ditetradecanoyl-sn-glycerol 3-phosphate in the cytosol. 1-tetradecanoyl-sn-glycerol 3-phosphate O-acyltransferase (n-C14:0) (EC 2.3.1.51), encoded by WP_015923612.1.
- CTP + H+ + 1,2-ditetradecanoyl-sn-glycerol 3-phosphate -> CDP-1,2-ditetradecanoylglycerol + Diphosphate in the cytosol. CDP-diacylglycerol synthetase (n-C14:0) (EC 2.7.7.41), encoded by WP_012635731.1.
- CDP-1,2-ditetradecanoylglycerol + Glycerol 3-phosphate -> CMP + H+ + Phosphatidylglycerophosphate (ditetradecanoyl, n-C14:0) in the cytosol. Phosphatidylglycerol synthase (n-C14:0), encoded by WP_012636005.1 or WP_012636131.1.
- H2O + Phosphatidylglycerophosphate (ditetradecanoyl, n-C14:0) -> Phosphatidylglycerol (ditetradecanoyl, n-C14:0) + Phosphate in the cytosol. Phosphatidylglycerol phosphate phosphatase (n-C14:0), encoded by WP_012636130.1.
- CDP-1,2-ditetradecanoylglycerol + L-Serine -> CMP + H+ + Phosphatidylserine (ditetradecanoyl, n-C14:0) in the cytosol. Phosphatidylserine syntase (n-C14:0), no gene assigned.
- H+ + Phosphatidylserine (ditetradecanoyl, n-C14:0) -> CO2 + Phosphatidylethanolamine (ditetradecanoyl, n-C14:0) in the cytosol. Phosphatidylserine decarboxylase (n-C14:0), no gene assigned.
- H+ + Phosphate + Cis-tetradec-7-enoyl-[acyl-carrier protein] (n-C14:1) -> Acyl carrier protein + Tetradecanoyl-phosphate (n-C14:1) in the cytosol. Acyl-(acyl carrier protein):phosphate acyltransferase (C14:1), encoded by WP_012635966.1.
- H2O + Tetradecanoyl-phosphate (n-C14:1) -> 2 H+ + Phosphate + Tetradecenoate (n-C14:1) in the cytosol. Acylphosphatase (C14:1), encoded by WP_012635787.1.
- 2-Acyl-sn-glycero-3-phosphoethanolamine (n-C14:1) + ATP + Tetradecenoate (n-C14:1) -> AMP + Phosphatidylethanolamine (ditetradec-7-enoyl, n-C14:1) + Diphosphate in the cytosol. 2-acyl-glycerophospho-ethanolamine acyltransferase (n-C14:1), no gene assigned.
- 2-Acyl-sn-glycero-3-phosphoglycerol (n-C14:1) + ATP + Tetradecenoate (n-C14:1) -> AMP + Phosphatidylglycerol (ditetradec-7-enoyl, n-C14:1) + Diphosphate in the cytosol. 2-acyl-glycerophospho-glycerol acyltransferase (n-C14:1), no gene assigned.
- H+ + Palmitoyl-ACP (n-C16:0ACP) + Phosphate -> Acyl carrier protein + Hexadecanoyl-phosphate (n-C16:0) in the cytosol. Acyl-(acyl carrier protein):phosphate acyltransferase (C16:0), encoded by WP_012635966.1.
- Glycerol 3-phosphate + Hexadecanoyl-phosphate (n-C16:0) -> 1-hexadecanoyl-sn-glycerol 3-phosphate + H+ + Phosphate in the cytosol. Acyl-phosphate:glycerol-3-phosphate acyltransferase (C16:0), encoded by WP_012635994.1 or WP_015923447.1.
- 1-hexadecanoyl-sn-glycerol 3-phosphate + Palmitoyl-ACP (n-C16:0ACP) -> Acyl carrier protein + 1,2-dihexadecanoyl-sn-glycerol 3-phosphate in the cytosol. 1-hexadecanoyl-sn-glycerol 3-phosphate O-acyltransferase (n-C16:0) (EC 2.3.1.51), encoded by WP_012635981.1 or WP_012636067.1 or WP_015923612.1.
- CTP + H+ + 1,2-dihexadecanoyl-sn-glycerol 3-phosphate -> CDP-1,2-dihexadecanoylglycerol + Diphosphate in the cytosol. CDP-diacylglycerol synthetase (n-C16:0) (EC 2.7.7.41), encoded by WP_012635731.1.
- CDP-1,2-dihexadecanoylglycerol + Glycerol 3-phosphate -> CMP + H+ + Phosphatidylglycerophosphate (dihexadecanoyl, n-C16:0) in the cytosol. Phosphatidylglycerol synthase (n-C16:0) (EC 2.7.8.5), encoded by WP_012636005.1 or WP_012636131.1.
- H2O + Phosphatidylglycerophosphate (dihexadecanoyl, n-C16:0) -> Phosphatidylglycerol (dihexadecanoyl, n-C16:0) + Phosphate in the cytosol. Phosphatidylglycerol phosphate phosphatase (n-C16:0) (EC 3.1.3.27), encoded by WP_012636130.1.
- CDP-1,2-dihexadecanoylglycerol + L-Serine -> CMP + H+ + Phosphatidylserine (dihexadecanoyl, n-C16:0) in the cytosol. Phosphatidylserine syntase (n-C16:0) (EC 2.7.8.8), no gene assigned.
- H+ + Phosphatidylserine (dihexadecanoyl, n-C16:0) -> CO2 + Phosphatidylethanolamine (dihexadecanoyl, n-C16:0) in the cytosol. Phosphatidylserine decarboxylase (n-C16:0) (EC 4.1.1.65), no gene assigned.
- H+ + Cis-hexadec-9-enoyl-[acyl-carrier protein] (n-C16:1) + Phosphate -> Acyl carrier protein + Hexadecanoyl-phosphate (n-C16:1) in the cytosol. Acyl-(acyl carrier protein):phosphate acyltransferase (C16:1), encoded by WP_012635966.1.
- Glycerol 3-phosphate + Hexadecanoyl-phosphate (n-C16:1) -> 1-hexadec-9-enoyl-sn-glycerol 3-phosphate + H+ + Phosphate in the cytosol. Acyl-phosphate:glycerol-3-phosphate acyltransferase (C16:1), encoded by WP_012635994.1 or WP_015923447.1.
- 1-hexadec-9-enoyl-sn-glycerol 3-phosphate + Cis-hexadec-9-enoyl-[acyl-carrier protein] (n-C16:1) -> Acyl carrier protein + 1,2-dihexadec-9-enoyl-sn-glycerol 3-phosphate in the cytosol. 1-hexadec-7-enoyl-sn-glycerol 3-phosphate O-acyltransferase (n-C16:1) (EC 2.3.1.51), encoded by WP_012635981.1 or WP_015923612.1.
- CTP + H+ + 1,2-dihexadec-9-enoyl-sn-glycerol 3-phosphate -> CDP-1,2-dihexadec-9-enoylglycerol + Diphosphate in the cytosol. CDP-diacylglycerol synthetase (n-C16:1) (EC 2.7.7.41), encoded by WP_012635731.1.
- CDP-1,2-dihexadec-9-enoylglycerol + Glycerol 3-phosphate -> CMP + H+ + Phosphatidylglycerophosphate (dihexadec-9-enoyl, n-C16:1) in the cytosol. Phosphatidylglycerol synthase (n-C16:1) (EC 2.7.8.5), encoded by WP_012636005.1 or WP_012636131.1.
- H2O + Phosphatidylglycerophosphate (dihexadec-9-enoyl, n-C16:1) -> Phosphatidylglycerol (dihexadec-9-enoyl, n-C16:1) + Phosphate in the cytosol. Phosphatidylglycerol phosphate phosphatase (n-C16:1) (EC 3.1.3.27), encoded by WP_012636130.1.
- CDP-1,2-dihexadec-9-enoylglycerol + L-Serine -> CMP + H+ + Phosphatidylserine (dihexadec-9-enoyl, n-C16:1) in the cytosol. Phosphatidylserine syntase (n-C16:1) (EC 2.7.8.8), no gene assigned.
- H+ + Phosphatidylserine (dihexadec-9-enoyl, n-C16:1) -> CO2 + Phosphatidylethanolamine (dihexadec-9enoyl, n-C16:1) in the cytosol. Phosphatidylserine decarboxylase (n-C16:1) (EC 4.1.1.65), no gene assigned.
- H+ + Octadecanoyl-ACP (n-C18:0ACP) + Phosphate -> Acyl carrier protein + Octadecanoyl-phosphate (n-C18:0) in the cytosol. Acyl-(acyl carrier protein):phosphate acyltransferase (C18:0), encoded by WP_012635966.1.
- Glycerol 3-phosphate + Octadecanoyl-phosphate (n-C18:0) -> 1-octadecanoyl-sn-glycerol 3-phosphate + H+ + Phosphate in the cytosol. Acyl-phosphate:glycerol-3-phosphate acyltransferase (C18:0), encoded by WP_012635994.1 or WP_015923447.1.
- 1-octadecanoyl-sn-glycerol 3-phosphate + Octadecanoyl-ACP (n-C18:0ACP) -> Acyl carrier protein + 1,2-dioctadecanoyl-sn-glycerol 3-phosphate in the cytosol. 1-octadecanoyl-sn-glycerol 3-phosphate O-acyltransferase (n-C18:0) (EC 2.3.1.51), encoded by WP_012635981.1 or WP_015923612.1.
- CTP + H+ + 1,2-dioctadecanoyl-sn-glycerol 3-phosphate -> CDP-1,2-dioctadecanoylglycerol + Diphosphate in the cytosol. CDP-diacylglycerol synthetase (n-C18:0) (EC 2.7.7.41), encoded by WP_012635731.1.
- CDP-1,2-dioctadecanoylglycerol + Glycerol 3-phosphate -> CMP + H+ + Phosphatidylglycerophosphate (dioctadecanoyl, n-C18:0) in the cytosol. Phosphatidylglycerol synthase (n-C18:0) (EC 2.7.8.5), encoded by WP_012636005.1 or WP_012636131.1.
- H2O + Phosphatidylglycerophosphate (dioctadecanoyl, n-C18:0) -> Phosphatidylglycerol (dioctadecanoyl, n-C18:0) + Phosphate in the cytosol. Phosphatidylglycerol phosphate phosphatase (n-C18:0) (EC 3.1.3.27), encoded by WP_012636130.1.
- CDP-1,2-dioctadecanoylglycerol + L-Serine -> CMP + H+ + Phosphatidylserine (dioctadecanoyl, n-C18:0) in the cytosol. Phosphatidylserine syntase (n-C18:0) (EC 2.7.8.8), no gene assigned.
- H+ + Phosphatidylserine (dioctadecanoyl, n-C18:0) -> CO2 + Phosphatidylethanolamine (dioctadecanoyl, n-C18:0) in the cytosol. Phosphatidylserine decarboxylase (n-C18:0) (EC 4.1.1.65), no gene assigned.
- H+ + Cis-octadec-11-enoyl-[acyl-carrier protein] (n-C18:1) + Phosphate -> Acyl carrier protein + Octadecanoyl-phosphate (n-C18:1) in the cytosol. Acyl-(acyl carrier protein):phosphate acyltransferase (C18:1), encoded by WP_012635966.1.
- Glycerol 3-phosphate + Octadecanoyl-phosphate (n-C18:1) -> 1-octadec-11-enoyl-sn-glycerol 3-phosphate + H+ + Phosphate in the cytosol. Acyl-phosphate:glycerol-3-phosphate acyltransferase (C18:1), encoded by WP_012635994.1 or WP_015923447.1.
- 1-octadec-11-enoyl-sn-glycerol 3-phosphate + Cis-octadec-11-enoyl-[acyl-carrier protein] (n-C18:1) -> Acyl carrier protein + 1,2-dioctadec-11-enoyl-sn-glycerol 3-phosphate in the cytosol. 1-octadec-7-enoyl-sn-glycerol 3-phosphate O-acyltransferase (n-C18:1) (EC 2.3.1.51), encoded by WP_012635981.1 or WP_015923612.1.
- CTP + H+ + 1,2-dioctadec-11-enoyl-sn-glycerol 3-phosphate -> CDP-1,2-dioctadec-11-enoylglycerol + Diphosphate in the cytosol. CDP-diacylglycerol synthetase (n-C18:1) (EC 2.7.7.41), encoded by WP_012635731.1.
- CDP-1,2-dioctadec-11-enoylglycerol + Glycerol 3-phosphate -> CMP + H+ + Phosphatidylglycerophosphate (dioctadec-11-enoyl, n-C18:1) in the cytosol. Phosphatidylglycerol synthase (n-C18:1) (EC 2.7.8.5), encoded by WP_012636005.1 or WP_012636131.1.
- H2O + Phosphatidylglycerophosphate (dioctadec-11-enoyl, n-C18:1) -> Phosphatidylglycerol (dioctadec-11-enoyl, n-C18:1) + Phosphate in the cytosol. Phosphatidylglycerol phosphate phosphatase (n-C18:1) (EC 3.1.3.27), encoded by WP_012636130.1.
- CDP-1,2-dioctadec-11-enoylglycerol + L-Serine -> CMP + H+ + Phosphatidylserine (dioctadec-11-enoyl, n-C18:1) in the cytosol. Phosphatidylserine syntase (n-C18:1) (EC 2.7.8.8), no gene assigned.
- H+ + Phosphatidylserine (dioctadec-11-enoyl, n-C18:1) -> CO2 + Phosphatidylethanolamine (dioctadec-11-enoyl, n-C18:1) in the cytosol. Phosphatidylserine decarboxylase (n-C18:1) (EC 4.1.1.65), no gene assigned.
- Acetol + H+ + NADH -> (R)-Propane-1,2-diol + NAD+ in the cytosol. Aldose reductase (acetol), no gene assigned.
- 1,2-Diacyl-sn-glycerol (didodecanoyl, n-C12:0) + ATP -> ADP + H+ + 1,2-didodecanoyl-sn-glycerol 3-phosphate in the cytosol. Diacylglycerol kinase (n-C12:0), encoded by WP_012636191.1 or WP_012636521.1.
- 1,2-Diacyl-sn-glycerol (ditetradecanoyl, n-C14:0) + ATP -> ADP + H+ + 1,2-ditetradecanoyl-sn-glycerol 3-phosphate in the cytosol. Diacylglycerol kinase (n-C14:0), encoded by WP_012636191.1 or WP_012636521.1.
- 1,2-Diacyl-sn-glycerol (ditetradec-7-enoyl, n-C14:1) + ATP -> ADP + H+ + 1,2-ditetradec-7-enoyl-sn-glycerol 3-phosphate in the cytosol. Diacylglycerol kinase (n-C14:1), encoded by WP_012636521.1.
- CTP + H+ + 1,2-ditetradec-7-enoyl-sn-glycerol 3-phosphate -> CDP-1,2-ditetradec-7-enoylglycerol + Diphosphate in the cytosol. CDP-diacylglycerol synthetase (n-C14:1) (EC 2.7.7.41), no gene assigned.
- CDP-1,2-ditetradec-7-enoylglycerol + Glycerol 3-phosphate -> CMP + H+ + Phosphatidylglycerophosphate (ditetradec-7-enoyl, n-C14:1) in the cytosol. Phosphatidylglycerol synthase (n-C14:1), encoded by WP_012636005.1 or WP_012636131.1.
- H2O + Phosphatidylglycerophosphate (ditetradec-7-enoyl, n-C14:1) -> Phosphatidylglycerol (ditetradec-7-enoyl, n-C14:1) + Phosphate in the cytosol. Phosphatidylglycerol phosphate phosphatase (n-C14:1), encoded by WP_012636130.1.
- 1,2-Diacyl-sn-glycerol (dihexadecanoyl, n-C16:0) + ATP -> ADP + H+ + 1,2-dihexadecanoyl-sn-glycerol 3-phosphate in the cytosol. Diacylglycerol kinase (n-C16:0) (EC 2.7.1.107), encoded by WP_012636191.1 or WP_012636521.1.
- 1,2-Diacyl-sn-glycerol (dihexadec-9-enoyl, n-C16:1) + ATP -> ADP + H+ + 1,2-dihexadec-9-enoyl-sn-glycerol 3-phosphate in the cytosol. Diacylglycerol kinase (n-C16:1), encoded by WP_012636191.1 or WP_012636521.1.
- 1,2-Diacyl-sn-glycerol (dioctadecanoyl, n-C18:0) + ATP -> ADP + H+ + 1,2-dioctadecanoyl-sn-glycerol 3-phosphate in the cytosol. Diacylglycerol kinase (n-C18:0), encoded by WP_012636191.1 or WP_012636521.1.
- 1,2-Diacyl-sn-glycerol (dioctadec-11-enoyl, n-C18:1) + ATP -> ADP + H+ + 1,2-dioctadec-11-enoyl-sn-glycerol 3-phosphate in the cytosol. Diacylglycerol kinase (n-C18:1), encoded by WP_012636191.1 or WP_012636521.1.
- 2-dodecanoyl-sn-glycerol 3-phosphate + H2O -> Dodecanoate (n-C12:0) + Glycerol 3-phosphate + 2 H+ in the cytosol. Lysophospholipase L2 (2-acylglycerophosphotidate, n-C12:0) (EC 3.1.1.5), no gene assigned.
- Dodecanoyl-ACP (n-C12:0ACP) + Glycerol 3-phosphate -> 1-dodecanoyl-sn-glycerol 3-phosphate + Acyl carrier protein in the cytosol. Glycerol-3-phosphate acyltransferase (C12:0) (EC 2.3.1.15), encoded by WP_012635966.1.
- Glycerol 3-phosphate + Myristoyl-ACP (n-C14:0ACP) -> 1-tetradecanoyl-sn-glycerol 3-phosphate + Acyl carrier protein in the cytosol. Glycerol-3-phosphate acyltransferase (C14:0) (EC 2.3.1.15), encoded by WP_012635966.1.
- Glycerol 3-phosphate + Palmitoyl-ACP (n-C16:0ACP) -> 1-hexadecanoyl-sn-glycerol 3-phosphate + Acyl carrier protein in the cytosol. Glycerol-3-phosphate acyltransferase (C16:0) (EC 2.3.1.15), encoded by WP_012635966.1.
- Glycerol 3-phosphate + Cis-hexadec-9-enoyl-[acyl-carrier protein] (n-C16:1) -> 1-hexadec-9-enoyl-sn-glycerol 3-phosphate + Acyl carrier protein in the cytosol. Glycerol-3-phosphate acyltransferase (C16:1) (EC 2.3.1.15), encoded by WP_012635966.1.
- Glycerol 3-phosphate + Octadecanoyl-ACP (n-C18:0ACP) -> 1-octadecanoyl-sn-glycerol 3-phosphate + Acyl carrier protein in the cytosol. Glycerol-3-phosphate acyltransferase (C18:0) (EC 2.3.1.15), encoded by WP_012635966.1.
- Glycerol 3-phosphate + Cis-octadec-11-enoyl-[acyl-carrier protein] (n-C18:1) -> 1-octadec-11-enoyl-sn-glycerol 3-phosphate + Acyl carrier protein in the cytosol. Glycerol-3-phosphate acyltransferase (C18:1) (EC 2.3.1.15), encoded by WP_012635966.1.
- Glycerol 3-phosphate + NAD+ <-> Dihydroxyacetone phosphate + H+ + NADH in the cytosol. Glycerol-3-phosphate dehydrogenase (NAD) (EC 1.1.1.94), encoded by WP_012635755.1 or WP_012635995.1.
- 2-tetradecanoyl-sn-glycerol 3-phosphate + H2O -> Glycerol 3-phosphate + 2 H+ + Tetradecanoate (n-C14:0) in the cytosol. Lysophospholipase L2 (2-acylglycerophosphotidate, n-C14:0) (EC 3.1.1.5), no gene assigned.
- 2-hexadecanoyl-sn-glycerol 3-phosphate + H2O -> Glycerol 3-phosphate + 2 H+ + Hexadecanoate (n-C16:0) in the cytosol. Lysophospholipase L2 (2-acylglycerophosphotidate, n-C16:0) (EC 3.1.1.5), no gene assigned.
- 2-hexadec-9-enoyl-sn-glycerol 3-phosphate + H2O -> Glycerol 3-phosphate + 2 H+ + Hexadecenoate (n-C16:1) in the cytosol. Lysophospholipase L2 (2-acylglycerophosphotidate, n-C16:1), no gene assigned.
- 2-octadecanoyl-sn-glycerol 3-phosphate + H2O -> Glycerol 3-phosphate + 2 H+ + Octadecanoate (n-C18:0) in the cytosol. Lysophospholipase L2 (2-acylglycerophosphotidate, n-C18:0) (EC 3.1.1.5), no gene assigned.
- 2-octadec-11-enoyl-sn-glycerol 3-phosphate + H2O -> Glycerol 3-phosphate + 2 H+ + Octadecenoate (n-C18:1) in the cytosol. Lysophospholipase L2 (2-acylglycerophosphotidate, n-C18:1), no gene assigned.
- 2-Acyl-sn-glycero-3-phosphoethanolamine (n-C12:0) + H2O -> Dodecanoate (n-C12:0) + Sn-Glycero-3-phosphoethanolamine + H+ in the cytosol. Lysophospholipase L2 (2-acylglycerophosphoethanolamine, n-C12:0), no gene assigned.
- Sn-Glycero-3-phosphoethanolamine + H2O -> Ethanolamine + Glycerol 3-phosphate + H+ in the cytosol. Glycerophosphodiester phosphodiesterase (Glycerophosphoethanolamine) (EC 3.1.4.46), encoded by WP_012636250.1.
- 2-Acyl-sn-glycero-3-phosphoethanolamine (n-C16:0) + H2O -> Sn-Glycero-3-phosphoethanolamine + H+ + Hexadecanoate (n-C16:0) in the cytosol. Lysophospholipase L2 (2-acylglycerophosphoethanolamine, n-C16:0) (EC 3.1.1.5), no gene assigned.
- 2-Acyl-sn-glycero-3-phosphoethanolamine (n-C16:1) + H2O -> Sn-Glycero-3-phosphoethanolamine + H+ + Hexadecenoate (n-C16:1) in the cytosol. Lysophospholipase L2 (2-acylglycerophosphoethanolamine, n-C16:1), no gene assigned.
- 2-Acyl-sn-glycero-3-phosphoethanolamine (n-C18:0) + H2O -> Sn-Glycero-3-phosphoethanolamine + H+ + Octadecanoate (n-C18:0) in the cytosol. Lysophospholipase L2 (2-acylglycerophosphoethanolamine, n-C18:0) (EC 3.1.1.5), no gene assigned.
- H2O + Phosphatidylglycerophosphate (didodecanoyl, n-C12:0) -> Phosphatidylglycerol (didodecanoyl, n-C12:0) + Phosphate in the periplasm. Phosphatidylglycerol phosphate phosphatase (periplasm, n-C14:0) (EC 3.1.3.27), encoded by WP_012636130.1.
- 2 Phosphatidylglycerol (didodecanoyl, n-C12:0) <-> Cardiolipin (tetradodecanoyl, n-C12:0) + Glycerol in the periplasm. Cardiolipin synthase (periplasmic, n-C12:0), no gene assigned.
- Cardiolipin (tetradodecanoyl, n-C12:0) + H2O -> H+ + 1,2-didodecanoyl-sn-glycerol 3-phosphate + Phosphatidylglycerol (didodecanoyl, n-C12:0) in the periplasm. Cardiolipin hydrolase (periplasm, n-C12:0), no gene assigned.
- H2O + 1,2-didodecanoyl-sn-glycerol 3-phosphate -> 1,2-Diacyl-sn-glycerol (didodecanoyl, n-C12:0) + Phosphate in the periplasm. Phosphatidate phosphatase (periplasmic, n-C12:0), no gene assigned.
- H2O + 1,2-didodecanoyl-sn-glycerol 3-phosphate -> 2-dodecanoyl-sn-glycerol 3-phosphate + Dodecanoate (n-C12:0) in the periplasm. Phospholipase A1 (phosphatidate, n-C12:0) (periplasm) (EC 3.1.1.32), no gene assigned.
- 2 Phosphatidylglycerol (ditetradecanoyl, n-C14:0) <-> Cardiolipin (tetratetradecanoyl, n-C14:0) + Glycerol in the periplasm. Cardiolipin synthase (periplasmic, n-C14:0), no gene assigned.
- Cardiolipin (tetratetradecanoyl, n-C14:0) + H2O -> H+ + 1,2-ditetradecanoyl-sn-glycerol 3-phosphate + Phosphatidylglycerol (ditetradecanoyl, n-C14:0) in the periplasm. Cardiolipin hydrolase (periplasm, n-C14:0), no gene assigned.
- H2O + 1,2-ditetradecanoyl-sn-glycerol 3-phosphate -> 1,2-Diacyl-sn-glycerol (ditetradecanoyl, n-C14:0) + Phosphate in the periplasm. Phosphatidate phosphatase (periplasmic, n-C14:0), no gene assigned.
- H2O + 1,2-ditetradecanoyl-sn-glycerol 3-phosphate -> 2-tetradecanoyl-sn-glycerol 3-phosphate + Tetradecanoate (n-C14:0) in the periplasm. Phospholipase A1 (phosphatidate, n-C14:0) (periplasm) (EC 3.1.1.32), no gene assigned.
- 2 Phosphatidylglycerol (ditetradec-7-enoyl, n-C14:1) <-> Cardiolipin (tetratetradec-7-enoyl, n-C14:1) + Glycerol in the periplasm. Cardiolipin synthase (periplasmic, n-C14:1), no gene assigned.
- Cardiolipin (tetratetradec-7-enoyl, n-C14:1) + H2O -> H+ + 1,2-ditetradec-7-enoyl-sn-glycerol 3-phosphate + Phosphatidylglycerol (ditetradec-7-enoyl, n-C14:1) in the periplasm. Cardiolipin hydrolase (periplasm, n-C14:1), no gene assigned.
- H2O + 1,2-ditetradec-7-enoyl-sn-glycerol 3-phosphate -> 1,2-Diacyl-sn-glycerol (ditetradec-7-enoyl, n-C14:1) + Phosphate in the periplasm. Phosphatidate phosphatase (periplasmic, n-C14:1), no gene assigned.
- H2O + Phosphatidylglycerol (ditetradec-7-enoyl, n-C14:1) -> 2-Acyl-sn-glycero-3-phosphoglycerol (n-C14:1) + H+ + Tetradecenoate (n-C14:1) in the periplasm. Phospholipase A1 (phosphatidylglycerol, n-C14:1) (periplasm), no gene assigned.
- 2 Phosphatidylglycerol (dihexadecanoyl, n-C16:0) <-> Cardiolipin (tetrahexadecanoyl, n-C16:0) + Glycerol in the periplasm. Cardiolipin synthase (periplasmic, n-C16:0), no gene assigned.
- Cardiolipin (tetrahexadecanoyl, n-C16:0) + H2O -> H+ + 1,2-dihexadecanoyl-sn-glycerol 3-phosphate + Phosphatidylglycerol (dihexadecanoyl, n-C16:0) in the periplasm. Cardiolipin hydrolase (periplasm, n-C16:0), no gene assigned.
- H2O + 1,2-dihexadecanoyl-sn-glycerol 3-phosphate -> 1,2-Diacyl-sn-glycerol (dihexadecanoyl, n-C16:0) + Phosphate in the periplasm. Phosphatidate phosphatase (periplasmic, n-C16:0) (EC 3.1.3.4), no gene assigned.
- H2O + 1,2-dihexadecanoyl-sn-glycerol 3-phosphate -> 2-hexadecanoyl-sn-glycerol 3-phosphate + Hexadecanoate (n-C16:0) in the periplasm. Phospholipase A1 (phosphatidate, n-C16:0) (periplasm) (EC 3.1.1.32), no gene assigned.
- 2 Phosphatidylglycerol (dihexadec-9-enoyl, n-C16:1) <-> Cardiolipin (tetrahexadec-9-enoyl, n-C16:1) + Glycerol in the periplasm. Cardiolipin synthase (periplasmic, n-C16:1), no gene assigned.
- Cardiolipin (tetrahexadec-9-enoyl, n-C16:1) + H2O -> H+ + 1,2-dihexadec-9-enoyl-sn-glycerol 3-phosphate + Phosphatidylglycerol (dihexadec-9-enoyl, n-C16:1) in the periplasm. Cardiolipin hydrolase (periplasm, n-C16:1), no gene assigned.
- H2O + 1,2-dihexadec-9-enoyl-sn-glycerol 3-phosphate -> 1,2-Diacyl-sn-glycerol (dihexadec-9-enoyl, n-C16:1) + Phosphate in the periplasm. Phosphatidate phosphatase (periplasmic, n-C16:1), no gene assigned.
- H2O + 1,2-dihexadec-9-enoyl-sn-glycerol 3-phosphate -> 2-hexadec-9-enoyl-sn-glycerol 3-phosphate + Hexadecenoate (n-C16:1) in the periplasm. Phospholipase A1 (phosphatidate, n-C16:1) (periplasm), no gene assigned.
- 2 Phosphatidylglycerol (dioctadecanoyl, n-C18:0) <-> Cardiolipin (tetraoctadecanoyl, n-C18:0) + Glycerol in the periplasm. Cardiolipin synthase (periplasmic, n-C18:0), no gene assigned.
- Cardiolipin (tetraoctadecanoyl, n-C18:0) + H2O -> H+ + 1,2-dioctadecanoyl-sn-glycerol 3-phosphate + Phosphatidylglycerol (dioctadecanoyl, n-C18:0) in the periplasm. Cardiolipin hydrolase (periplasm, n-C18:0), no gene assigned.
- H2O + 1,2-dioctadecanoyl-sn-glycerol 3-phosphate -> 1,2-Diacyl-sn-glycerol (dioctadecanoyl, n-C18:0) + Phosphate in the periplasm. Phosphatidate phosphatase (periplasmic, n-C18:0), no gene assigned.
- H2O + 1,2-dioctadecanoyl-sn-glycerol 3-phosphate -> 2-octadecanoyl-sn-glycerol 3-phosphate + Octadecanoate (n-C18:0) in the periplasm. Phospholipase A1 (phosphatidate, n-C18:0) (periplasm) (EC 3.1.1.32), no gene assigned.
- 2 Phosphatidylglycerol (dioctadec-11-enoyl, n-C18:1) <-> Cardiolipin (tetraoctadec-11-enoyl, n-C18:1) + Glycerol in the periplasm. Cardiolipin synthase (periplasmic, n-C18:1), no gene assigned.
- Cardiolipin (tetraoctadec-11-enoyl, n-C18:1) + H2O -> H+ + 1,2-dioctadec-11-enoyl-sn-glycerol 3-phosphate + Phosphatidylglycerol (dioctadec-11-enoyl, n-C18:1) in the periplasm. Cardiolipin hydrolase (periplasm, n-C18:1), no gene assigned.
- H2O + 1,2-dioctadec-11-enoyl-sn-glycerol 3-phosphate -> 1,2-Diacyl-sn-glycerol (dioctadec-11-enoyl, n-C18:1) + Phosphate in the periplasm. Phosphatidate phosphatase (periplasmic, n-C18:1), no gene assigned.
- H2O + 1,2-dioctadec-11-enoyl-sn-glycerol 3-phosphate -> 2-octadec-11-enoyl-sn-glycerol 3-phosphate + Octadecenoate (n-C18:1) in the periplasm. Phospholipase A1 (phosphatidate, n-C18:1) (periplasm), no gene assigned.
- H2O + Phosphatidylglycerophosphate (ditetradecanoyl, n-C14:0) -> Phosphatidylglycerol (ditetradecanoyl, n-C14:0) + Phosphate in the periplasm. Phosphatidylglycerol phosphate phosphatase (periplasm, n-C14:0), encoded by WP_012636130.1.
- H2O + Phosphatidylglycerophosphate (ditetradec-7-enoyl, n-C14:1) -> Phosphatidylglycerol (ditetradec-7-enoyl, n-C14:1) + Phosphate in the periplasm. Phosphatidylglycerol phosphate phosphatase (periplasm, n-C14:1), encoded by WP_012636130.1.
- H2O + Phosphatidylglycerophosphate (dihexadecanoyl, n-C16:0) -> Phosphatidylglycerol (dihexadecanoyl, n-C16:0) + Phosphate in the periplasm. Phosphatidylglycerol phosphate phosphatase (periplasm, n-C16:0) (EC 3.1.3.27), encoded by WP_012636130.1.
- H2O + Phosphatidylglycerophosphate (dihexadec-9-enoyl, n-C16:1) -> Phosphatidylglycerol (dihexadec-9-enoyl, n-C16:1) + Phosphate in the periplasm. Phosphatidylglycerol phosphate phosphatase (periplasm, n-C16:1) (EC 3.1.3.27), encoded by WP_012636130.1.
- H2O + Phosphatidylglycerophosphate (dioctadecanoyl, n-C18:0) -> Phosphatidylglycerol (dioctadecanoyl, n-C18:0) + Phosphate in the periplasm. Phosphatidylglycerol phosphate phosphatase (periplasm, n-C18:0) (EC 3.1.3.27), encoded by WP_012636130.1.
- H2O + Phosphatidylglycerophosphate (dioctadec-11-enoyl, n-C18:1) -> Phosphatidylglycerol (dioctadec-11-enoyl, n-C18:1) + Phosphate in the periplasm. Phosphatidylglycerol phosphate phosphatase (periplasm, n-C18:1) (EC 3.1.3.27), encoded by WP_012636130.1.
- H2O + Phosphatidylethanolamine (didodecanoyl, n-C12:0) -> 2-Acyl-sn-glycero-3-phosphoethanolamine (n-C12:0) + Dodecanoate (n-C12:0) + H+ in the periplasm. Phospholipase A1 (phosphatidylethanolamine, n-C12:0) (periplasm), no gene assigned.
- H2O + Phosphatidylethanolamine (ditetradec-7-enoyl, n-C14:1) -> 2-Acyl-sn-glycero-3-phosphoethanolamine (n-C14:1) + H+ + Tetradecenoate (n-C14:1) in the periplasm. Phospholipase A1 (phosphatidylethanolamine, n-C14:1) (periplasm), no gene assigned.
- H2O + Phosphatidylethanolamine (dihexadecanoyl, n-C16:0) -> 2-Acyl-sn-glycero-3-phosphoethanolamine (n-C16:0) + H+ + Hexadecanoate (n-C16:0) in the periplasm. Phospholipase A1 (phosphatidylethanolamine, n-C16:0) (periplasm) (EC 3.1.1.32), no gene assigned.
- H2O + Phosphatidylethanolamine (dihexadec-9enoyl, n-C16:1) -> 2-Acyl-sn-glycero-3-phosphoethanolamine (n-C16:1) + H+ + Hexadecenoate (n-C16:1) in the periplasm. Phospholipase A1 (phosphatidylethanolamine, n-C16:1) (periplasm), no gene assigned.
- H2O + Phosphatidylethanolamine (dioctadecanoyl, n-C18:0) -> 2-Acyl-sn-glycero-3-phosphoethanolamine (n-C18:0) + H+ + Octadecanoate (n-C18:0) in the periplasm. Phospholipase A1 (phosphatidylethanolamine, n-C18:0) (periplasm) (EC 3.1.1.32), no gene assigned.
- H2O + Phosphatidylethanolamine (ditetradecanoyl, n-C14:0) -> 1-Acyl-sn-glycero-3-phosphoethanolamine (n-C14:0) + H+ + Tetradecanoate (n-C14:0) in the periplasm. Phospholipase A2 (phosphatidylethanolamine, n-C14:0) (periplasm), no gene assigned.
- 1-Acyl-sn-glycero-3-phosphoethanolamine (n-C14:0) + H2O -> Sn-Glycero-3-phosphoethanolamine + H+ + Tetradecanoate (n-C14:0) in the periplasm. Lysophospholipase L1 (2-acylglycerophosphoethanolamine, n-C14:0) (periplasm), no gene assigned.